Carbohydrate-active enzymes of one genome, by CAZy family (locus or protein name [GenBank protein]).
Glycoside Hydrolases (GH) in 39 proteins; GlycosylTransferases (GT) in 25 proteins; Polysaccharide Lyases (PL) in 3 proteins; Carbohydrate Esterases (CE) in 5 proteins; Carbohydrate-Binding Modules (CBM) in 9 proteins

GH1
  PTI97_07025 (BglA) [WDH77262.1]
  PTI97_01850 [WDH76296.1]
  PTI97_00540 [WDH76055.1]
  PTI97_01880 [WDH76302.1]
  PTI97_10810 (LacG) [WDH75308.1]
GH3
  PTI97_00105 [WDH75974.1]
  PTI97_12430 [WDH75624.1]
GH4
  PTI97_11230 [WDH75389.1]
  PTI97_11645 [WDH75471.1]
GH13
  PTI97_12450 (AmyS) [WDH77376.1]
  PTI97_11780 [WDH75498.1]
  PTI97_11535 [WDH75449.1]
  PTI97_11560 [WDH75454.1]
  PTI97_00685 [WDH76084.1]
  PTI97_02420 [WDH76396.1]
  PTI97_10305 (TreC) [WDH75208.1]
  PTI97_12275 [WDH75594.1]
  PTI97_03640 [WDH76614.1]
  PTI97_00335 [WDH77390.1]
  PTI97_08545 [WDH74876.1]
GH31
  PTI97_12770 [WDH75690.1]
GH32
  PTI97_06815 [WDH77222.1]
  PTI97_11820 [WDH75504.1]
GH38
  PTI97_11470 [WDH75436.1]
  PTI97_11540 [WDH75450.1]
GH57+GT4
  PTI97_08500 (fragment) [WDH74868.1]
GH65
  PTI97_03655 [WDH76617.1]
  PTI97_11815 [WDH77373.1]
GH73
  PTI97_02630 [WDH76434.1]
  PTI97_08165 [WDH74808.1]
GH126
  PTI97_11425 [WDH75427.1]
GH170
  PTI97_12375 [WDH75613.1]
GHnc
  PTI97_01805 [WDH76287.1]
  PTI97_07380 [WDH77334.1]
GT2
  PTI97_12930 [WDH75720.1]
  PTI97_09465 [WDH75048.1]
  PTI97_11405 [WDH77371.1]
  PTI97_10915 [WDH75328.1]
  PTI97_03585 [WDH76604.1]
  PTI97_11440 [WDH75430.1]
  PTI97_07505 [WDH74685.1]
  PTI97_12945 [WDH75723.1]
GT4
  PTI97_09890 [WDH75129.1]
  PTI97_11400 [WDH75423.1]
  PTI97_06140 (BshA) [WDH77096.1]
  PTI97_12940 [WDH75722.1]
  PTI97_09895 [WDH77365.1]
  PTI97_10860 [WDH75318.1]
GT4+GT4
  PTI97_10900 [WDH75325.1]
GT5
  PTI97_03295 (GlgA) [WDH76546.1]
GT28
  PTI97_05260 (MurG) [WDH76924.1]
GT35
  PTI97_03300 [WDH76547.1]
GT51
  PTI97_06215 [WDH77110.1]
  PTI97_03280 [WDH76543.1]
  PTI97_09180 [WDH74993.1]
GT119
  PTI97_05095 [WDH76893.1]
  PTI97_04855 [WDH76846.1]
GTnc
  PTI97_10905 [WDH75326.1]
PLnc
  PTI97_10930 (fragment) [WDH75331.1]
  PTI97_10970 [WDH75339.1]
  PTI97_10935 [WDH75332.1]
CE4
  PTI97_12220 [WDH75583.1]
CE4+CBM50+CBM50+CBM50
  PTI97_00600 [WDH76067.1]
CE7
  PTI97_11500 [WDH75442.1]
CE9
  PTI97_02265 (NagA) [WDH76365.1]
CE14
  PTI97_06135 (Bshb1) [WDH77095.1]
CBM34+GH13
  PTI97_03620 [WDH76610.1]
CBM41+CBM41+CBM48+GH13
  PTI97_10695 (PulA) [WDH75285.1]
CBM41+GH13
  PTI97_14190 [WDH75924.1]
CBM48+GH13
  PTI97_09315 (PulA) [WDH75018.1]
  PTI97_01145 (PulA) [WDH76171.1]
CBM50
  PTI97_11350 [WDH75413.1]
CBM50+CBM50
  PTI97_07075 [WDH77272.1]

The entry described above is Exiguobacterium marinum a-1.